inosine-5'-phosphate biosynthesis II

Organism: Rosa multiflora
Source: RmultifloraCyc enzyme list, placed on PMN pathways by enzyme name (computationally predicted pathway/genome database)

Reaction steps:
1. 5-amino-1-(5-phospho-β-D-ribosyl)imidazole + CO2 <=> 2 H+ + 5-amino-1-(5-phospho-D-ribosyl)imidazole-4-carboxylate (EC 4.1.1.21; AIRCARBOXY-RXN)
   enzyme: phosphoribosylaminoimidazole carboxylase, encoded by RMU_SC0000330.1_G000005, RMU_SC0002080.1_G000057, RMU_SC0007904.1_G000036
2. ATP + 5-amino-1-(5-phospho-D-ribosyl)imidazole-4-carboxylate + L-aspartate => H+ + ADP + phosphate + 5'-phosphoribosyl-4-(N-succinocarboxamide)-5-aminoimidazole (EC 6.3.2.6; SAICARSYN-RXN)
   enzyme: phosphoribosylaminoimidazole-succinocarboxamide synthase, encoded by RMU_SC0001058.1_G000004, RMU_SC0012726.1_G000002
3. 5'-phosphoribosyl-4-(N-succinocarboxamide)-5-aminoimidazole => fumarate + 5-amino-1-(5-phospho-D-ribosyl)imidazole-4-carboxamide (EC 4.3.2.2; AICARSYN-RXN)
   enzyme: 5'-phosphoribosyl-4-(N-succinocarboxamide)-5-aminoimidazole lyase, encoded by RMU_CO8476955.1_G000001, RMU_SC0000645.1_G000025, RMU_SC0003468.1_G000006, RMU_SC0009433.1_G000002
4. an N10-formyltetrahydrofolate + 5-amino-1-(5-phospho-D-ribosyl)imidazole-4-carboxamide => a tetrahydrofolate + 5-formamido-1-(5-phospho-D-ribosyl)-imidazole-4-carboxamide (EC 2.1.2.3; AICARTRANSFORM-RXN)
   enzyme: AICAR transformylase, encoded by RMU_SC0005597.1_G000001, RMU_SC0006443.1_G000002, RMU_SC0007023.1_G000006, RMU_CO8264225.1_G000001
5. 5-formamido-1-(5-phospho-D-ribosyl)-imidazole-4-carboxamide => IMP + H2O (EC 3.5.4.10; IMPCYCLOHYDROLASE-RXN)
   enzyme: IMP cyclohydrolase, encoded by RMU_SC0005597.1_G000001, RMU_SC0006443.1_G000002, RMU_SC0007023.1_G000006, RMU_CO8264225.1_G000001

Genes (13): RMU_SC0000330.1_G000005, RMU_SC0002080.1_G000057, RMU_SC0007904.1_G000036, RMU_SC0001058.1_G000004, RMU_SC0012726.1_G000002, RMU_CO8476955.1_G000001, RMU_SC0000645.1_G000025, RMU_SC0003468.1_G000006, RMU_SC0009433.1_G000002, RMU_SC0005597.1_G000001, RMU_SC0006443.1_G000002, RMU_SC0007023.1_G000006, RMU_CO8264225.1_G000001

Identifier: PWY-6124
Synonyms: IMP biosynthesis II
Pathway class: Inosine-5'-phosphate Biosynthesis
Part of: superpathway of purine nucleotides de novo biosynthesis I
Linked pathways: 5-amino-1-(5-phospho-β-D-ribosyl)imidazole -> 5-Aminoimidazole Ribonucleotide Biosynthesis
Evidence in the reference record: computational

Summary (from the reference record of this pathway):
Summary from MetaCyc: De novo biosynthesis of purines starts with the synthesis of IMP, which can be converted to all other purines. In the bacterium Escherichia coli IMP is synthesized from 5-amino-1-(5-phospho-β-D-ribosyl)imidazole in 6 steps (see inosine-5'-phosphate biosynthesis I). In eukaryotes the pathway consists of only 5 steps. The difference is in the first two steps, which are replaced in eukaryotes with a single reaction. The first 3 steps of this pathway are catalyzed in the yeast Saccharomyces cerevisiae by individual enzymes, while the last two steps are catalyzed by a single multifunctional enzyme|. Saccharomyces cerevisiae possesses two isozymes of the multifunctional enzyme, encoded by the ADE16 and ADE17 genes. While these isozymes are indistinguishable with respect to activity, cellular location and subunit structure, they do differ in expression levels, and Ade17 is the major isozyme, accounting for approximately 90% activity[PMID 10877846, 9143321].
